AGORA2 Fulvimarina pelagi HTCC2506: Thiamine metabolism
Organism: Fulvimarina pelagi HTCC2506
9 reactions and 9 genes.

1. 4-amino-5-hydroxymethyl-2-methylpyrimidine synthetase (AHMMPS)
   5-amino-1-(5-phospho-D-ribosyl)imidazole + H2O → 4-Amino-5-hydroxymethyl-2-methylpyrimidine + glycolaldehyde + 0.5 O2 + phosphate  (cytosol)
   Genes: FP2506_RS04565

2. hydroxymethylpyrimidine kinase (ATP) (HMPK1), EC 2.7.1.49
   4-Amino-5-hydroxymethyl-2-methylpyrimidine + ATP → 4-Amino-2-methyl-5-phosphomethylpyrimidine + ADP + H+  (cytosol)
   Genes: FP2506_RS01035

3. phosphomethylpyrimidine kinase (PMPK), EC 2.7.4.7
   4-Amino-2-methyl-5-phosphomethylpyrimidine + ATP → 2-Methyl-4-amino-5-hydroxymethylpyrimidine diphosphate + ADP  (cytosol)
   Genes: FP2506_RS01035

4. thiamine-phosphate diphosphorylase (TMPPP), EC 2.5.1.3
   2-Methyl-4-amino-5-hydroxymethylpyrimidine diphosphate + 4-Methyl-5-(2-phosphoethyl)-thiazole + H+ → Diphosphate + Thiamin monophosphate  (cytosol)
   Genes: FP2506_RS04585

5. 4-amino-2-methyl-5-phosphomethylpyrimidine synthetase (AMPMS2)
   5-amino-1-(5-phospho-D-ribosyl)imidazole + H2O + NAD+ → 4-Amino-2-methyl-5-phosphomethylpyrimidine + 2 Formate + 3 H+ + NADH  (cytosol)

6. Glycine oxidase (GLYO), EC 1.4.3.19
   Glycine + O2 → Hydrogen peroxide + Iminoglycine  (cytosol)
   Genes: FP2506_RS04570

7. Glycine oxidase (GLYO1), EC 1.4.3.19, 1.4.3.3
   Glycine + H2O + O2 → glyoxylate + Hydrogen peroxide + Ammonium  (cytosol)
   Genes: FP2506_RS04570

8. thiazole phosphate synthesis (THZPSN)
   ATP + L-cysteine + 1-deoxy-D-xylulose 5-phosphate + L-tyrosine → 4-Hydroxy-benzyl alcohol + 4-Methyl-5-(2-phosphoethyl)-thiazole + L-alanine + AMP + CO2 + H2O + H+ + Diphosphate  (cytosol)
   Genes: unknown gene and (FP2506_RS06055 or FP2506_RS12370) and FP2506_RS04580 and unknown gene and FP2506_RS04575 and unknown gene

9. Thiamin Pyrophosphokinase (Ec 2.7.6.2) (TMDPK)
   ATP + Thiamin → AMP + H+ + Thiamine diphosphate  (cytosol)
   Genes: FP2506_RS00445

Genes: FP2506_RS04565, FP2506_RS04570, FP2506_RS01035, FP2506_RS06055, FP2506_RS12370, FP2506_RS04580, FP2506_RS04575, FP2506_RS00445, FP2506_RS04585